D-ribose degradation in Hathewaya histolytica

Class: Carbohydrate metabolism. Proteins placed by automatic annotation (unreviewed entries).

Sub-pathway: D-ribose 5-phosphate from beta-D-ribopyranose
Step 2 of 2: ribokinase (EC 2.7.1.15). Genes: rbsK (NCTC503_01935, A0A4U9RLN9)
  D-ribose + ATP = D-ribose 5-phosphate + ADP + H(+) [RHEA:13697]
